Mismatch repair - Saccharomonospora xinjiangensis
KEGG pathway sacc03430
Organism: Saccharomonospora xinjiangensis (Prokaryotes > Bacteria > Actinomycetota > Saccharomonospora)
Derived from the reference map by orthology, which does not show that the pathway is active here.
Class: Genetic Information Processing > Replication and repair

[Genes]
uvrD1 (EYD13_02735): ATP-dependent DNA helicase UvrD1 [K03657; EC 5.6.2.4]
pcrA2 (EYD13_03825): ATP-dependent DNA helicase PcrA [K03657; EC 5.6.2.4]
uvrD2 (EYD13_04130): ATP-dependent DNA helicase UvrD2 [K03657; EC 5.6.2.4]
xseA (EYD13_17465): Exodeoxyribonuclease 7 large subunit [K03601; EC 3.1.11.6]
EYD13_17470: exodeoxyribonuclease VII small subunit [K03602; EC 3.1.11.6]
ssb (EYD13_21810): Single-stranded DNA-binding protein [K03111]
dnaE2 (EYD13_10540): DNA polymerase III subunit alpha [K02337; EC 2.7.7.7]
dnaN (EYD13_00010): DNA polymerase III subunit beta [K02338; EC 2.7.7.7]
EYD13_06895: hypothetical protein [K02340; EC 2.7.7.7]
dnaX (EYD13_19850): DNA polymerase III subunit tau [K02341; EC 2.7.7.7]
polC (EYD13_05855): DNA polymerase III PolC-type [K02342; EC 2.7.7.7]
ligA (EYD13_04780): DNA ligase [K01972; EC 6.5.1.2]
